Pathway: Butanoate metabolism - Litorilituus sediminis
KEGG pathway lsd00650
Organism: Litorilituus sediminis (Prokaryotes > Bacteria > other Gammaproteobacteria > Litorilituus)
The steps and any description are KEGG's general ones. This genome's genes are matched to them by orthology.
Only part of this genome's gene assignments is listed here.
Class: Metabolism > Carbohydrate metabolism

Reactions
- Acetyl-CoA <=> Acetoacetyl-CoA. 2 Acetyl-CoA <=> CoA + Acetoacetyl-CoA (R00238, EC 2.3.1.9). Catalysed by acetyl-CoA C-acetyltransferase: EMK97_18805.
- (S)-3-Hydroxy-3-methylglutaryl-CoA => Acetoacetate + Acetyl-CoA. (S)-3-Hydroxy-3-methylglutaryl-CoA <=> Acetyl-CoA + Acetoacetate (R01360, EC 4.1.3.4). Catalysed by hydroxymethylglutaryl-CoA lyase: EMK97_18775.
- Succinate semialdehyde => Succinate. Succinate semialdehyde + NAD+ + H2O <=> Succinate + NADH + H+ (R00713, EC 1.2.1.16). Catalysed by succinate-semialdehyde dehydrogenase / glutarate-semialdehyde dehydrogenase: EMK97_08875.
- Succinate semialdehyde => Succinate. Succinate semialdehyde + NADP+ + H2O <=> Succinate + NADPH + H+ (R00714, EC 1.2.1.16, 1.2.1.79). Catalysed by succinate-semialdehyde dehydrogenase / glutarate-semialdehyde dehydrogenase: EMK97_08875.
- Acetoacetate <=> Acetoacetyl-CoA. Succinyl-CoA + Acetoacetate <=> Succinate + Acetoacetyl-CoA (R00410, EC 2.8.3.5). Catalysed by 3-oxoacid CoA-transferase subunit A: EMK97_18770; 3-oxoacid CoA-transferase subunit B: EMK97_18765.
- Succinate <=> Fumarate. Quinone + Succinate <=> Hydroquinone + Fumarate (R02164, EC 1.3.5.1). Catalysed by succinate dehydrogenase flavoprotein subunit: EMK97_03935; succinate dehydrogenase iron-sulfur subunit: EMK97_03930; succinate dehydrogenase cytochrome b subunit: sdhC (EMK97_03945); succinate dehydrogenase membrane anchor subunit: sdhD (EMK97_03940).
- Pyruvate => (S)-2-Acetolactate. (S)-2-Acetolactate + CO2 <=> 2 Pyruvate (R00226, EC 2.2.1.6). Catalysed by acetolactate synthase I/II/III large subunit: EMK97_04455, EMK97_10430, EMK97_15360, EMK97_16465; acetolactate synthase I/III small subunit: ilvN (EMK97_04460); acetolactate synthase II small subunit: ilvM (EMK97_10435).
- Crotonoyl-CoA => Butanoyl-CoA. Butanoyl-CoA + NAD+ <=> Crotonoyl-CoA + NADH + H+ (R01171, EC 1.3.1.44). Catalysed by enoyl-[acyl-carrier protein] reductase / trans-2-enoyl-CoA reductase (NAD+): EMK97_15710.
- Crotonoyl-CoA <=> (S)-3-Hydroxybutanoyl-CoA. (S)-3-Hydroxybutanoyl-CoA <=> Crotonoyl-CoA + H2O (R03026, EC 4.2.1.17). Catalysed by 3-hydroxyacyl-CoA dehydrogenase / enoyl-CoA hydratase / 3-hydroxybutyryl-CoA epimerase: fadJ (EMK97_04405); 3-hydroxyacyl-CoA dehydrogenase / enoyl-CoA hydratase / 3-hydroxybutyryl-CoA epimerase / enoyl-CoA isomerase: fadB (EMK97_09550).
- (S)-3-Hydroxybutanoyl-CoA <=> Acetoacetyl-CoA. (S)-3-Hydroxybutanoyl-CoA + NAD+ <=> Acetoacetyl-CoA + NADH + H+ (R01975, EC 1.1.1.35). Catalysed by 3-hydroxyacyl-CoA dehydrogenase / enoyl-CoA hydratase / 3-hydroxybutyryl-CoA epimerase: fadJ; 3-hydroxyacyl-CoA dehydrogenase / enoyl-CoA hydratase / 3-hydroxybutyryl-CoA epimerase / enoyl-CoA isomerase: fadB.
- (S)-3-Hydroxybutanoyl-CoA <=> (R)-3-Hydroxybutanoyl-CoA (R03276, EC 5.1.2.3). Catalysed by 3-hydroxyacyl-CoA dehydrogenase / enoyl-CoA hydratase / 3-hydroxybutyryl-CoA epimerase: fadJ; 3-hydroxyacyl-CoA dehydrogenase / enoyl-CoA hydratase / 3-hydroxybutyryl-CoA epimerase / enoyl-CoA isomerase: fadB.
- Glutaconyl-1-CoA => Crotonoyl-CoA. Glutaconyl-1-CoA <=> Crotonoyl-CoA + CO2 (R03028, EC 1.3.8.6, 7.2.4.5). Catalysed by carboxybiotin decarboxylase: EMK97_06985.
